XMP biosynthesis via salvage pathway in Planktotalea frisia

Class: Purine metabolism. Proteins placed by automatic annotation (unreviewed entries).

Sub-pathway: XMP from xanthine
Step 1 of 1: xanthine phosphoribosyltransferase (EC 2.4.2.22); hypoxanthine phosphoribosyltransferase (EC 2.4.2.8). Genes: gpt (PFRI_16060, A0A1L9NXZ9)
  XMP + diphosphate = xanthine + 5-phospho-alpha-D-ribose 1-diphosphate [RHEA:10800]
  GMP + diphosphate = guanine + 5-phospho-alpha-D-ribose 1-diphosphate [RHEA:25424]
  IMP + diphosphate = hypoxanthine + 5-phospho-alpha-D-ribose 1-diphosphate [RHEA:17973]
